# Predicted complex ANKRD26-ECH1-ECI2-FBXL5 and others
Organism: Homo sapiens
Complex Portal accession: CPX-22864

Components:
- ZBTB5 (Zinc finger and BTB domain-containing protein 5, UniProt O15062)
- ECI2 (Enoyl-CoA delta isomerase 2, UniProt O75521)
- HERC2 (E3 ubiquitin-protein ligase HERC2, UniProt O95714)
- ECH1 (Delta(3,5)-Delta(2,4)-dienoyl-CoA isomerase, mitochondrial, UniProt Q13011)
- NEURL4 (Neuralized-like protein 4, UniProt Q96JN8)
- PRIMPOL (DNA-directed primase/polymerase protein, UniProt Q96LW4)
- MAP7D2 (MAP7 domain-containing protein 2, UniProt Q96T17)
- SPZ1 (Spermatogenic leucine zipper protein 1, UniProt Q9BXG8)
- ZNF286A (Zinc finger protein 286A, UniProt Q9HBT8)
- FBXL5 (F-box/LRR-repeat protein 5, UniProt Q9UKA1)
- ANKRD26 (Ankyrin repeat domain-containing protein 26, UniProt Q9UPS8)
- USP16 (Ubiquitin carboxyl-terminal hydrolase 16, UniProt Q9Y5T5)

hu.MAP: huMAP3_10013.1
Evidence: machine learning method evidence used in automatic assertion (ECO:0008004)